Streptomycin biosynthesis - Niallia sp. Man26
KEGG pathway nil00521
Organism: Niallia sp. Man26 (Prokaryotes > Bacteria > Bacilli > Niallia)
The steps and any description are KEGG's general ones. This genome's genes are matched to them by orthology.
Only part of this genome's gene assignments is listed here.
Class: Metabolism > Biosynthesis of other secondary metabolites

Streptomycin is an aminocyclitol-aminoglycoside antibiotic produced by Streptomyces griseus. Streptomycin consists of aminocyclitol (streptidine), 6-deoxyhexose (streptose), and N-methyl-L-glucosamine moieties, which are formed by independent biosynthetic pathways. All of the moieties are derived from D-glucose. The streptidine moiety is synthesized via myo-inositol, which is then oxidized at C-1 and transaminated to give scyllo-inosamine. After phosphorylation, the compound is transamidinated by arginine. The same procedure is repeated at the C-3 position. The streptose moiety is made from D-glucose via a dTDP-glucose pathway. The exact biosynthetic route for the N-methyl-L-glucosamine moiety is unknown, though the biosynthetic gene cluster have been proposed.

Reactions:
- dTDP-glucose => dTDP-4-oxo-6-deoxy-D-glucose. dTDP-glucose <=> dTDP-4-oxo-6-deoxy-D-glucose + H2O (R06513, EC 4.2.1.46). Catalysed by dTDP-glucose 4,6-dehydratase: rfbB (L8T27_018880).
